One subsystem of AGORA2 Paeniclostridium sordellii JGS445, a genome-scale metabolic model of Paeniclostridium sordellii JGS445, version 2.01: 18 reactions and 7 genes.
Reactions are grouped by the subsystem they have in other AGORA2 strains.

1. Hydrolysis of L-alanyl-L-aspartate, EC 3.4.11.23
   L-alanyl-L-aspartate + Water <-> L-alanine + L-aspartate  (cytoplasm)
   Genes: Paeniclostridium_sordellii_JGS445__.RAST.CDS.1958 or Paeniclostridium_sordellii_JGS445__.RAST.CDS.874 or Paeniclostridium_sordellii_JGS445__.RAST.CDS.2491 or Paeniclostridium_sordellii_JGS445__.RAST.CDS.329 or Paeniclostridium_sordellii_JGS445__.RAST.CDS.1656 or Paeniclostridium_sordellii_JGS445__.RAST.CDS.2968 or Paeniclostridium_sordellii_JGS445__.RAST.CDS.1413

2. Hydrolysis of L-alanyl-L-glutamine, EC 3.4.11.23
   L-alanyl-L-glutamine + Water <-> L-alanine + L-glutamine  (cytoplasm)
   Genes: Paeniclostridium_sordellii_JGS445__.RAST.CDS.874 or Paeniclostridium_sordellii_JGS445__.RAST.CDS.1958 or Paeniclostridium_sordellii_JGS445__.RAST.CDS.1656 or Paeniclostridium_sordellii_JGS445__.RAST.CDS.2491 or Paeniclostridium_sordellii_JGS445__.RAST.CDS.329 or Paeniclostridium_sordellii_JGS445__.RAST.CDS.2968 or Paeniclostridium_sordellii_JGS445__.RAST.CDS.1413

3. Hydrolysis of L-alanyl-L-glutamate, EC 3.4.11.23
   L-alanyl-L-glutamate + Water <-> L-alanine + L-glutamate  (cytoplasm)
   Genes: Paeniclostridium_sordellii_JGS445__.RAST.CDS.874 or Paeniclostridium_sordellii_JGS445__.RAST.CDS.1958 or Paeniclostridium_sordellii_JGS445__.RAST.CDS.329 or Paeniclostridium_sordellii_JGS445__.RAST.CDS.2491 or Paeniclostridium_sordellii_JGS445__.RAST.CDS.1656 or Paeniclostridium_sordellii_JGS445__.RAST.CDS.2968 or Paeniclostridium_sordellii_JGS445__.RAST.CDS.1413

4. Hydrolysis of L-alanylglycine, EC 3.4.11.23
   L-alanylglycine + Water <-> L-alanine + Glycine  (cytoplasm)
   Genes: Paeniclostridium_sordellii_JGS445__.RAST.CDS.874 or Paeniclostridium_sordellii_JGS445__.RAST.CDS.1958 or Paeniclostridium_sordellii_JGS445__.RAST.CDS.1656 or Paeniclostridium_sordellii_JGS445__.RAST.CDS.2491 or Paeniclostridium_sordellii_JGS445__.RAST.CDS.329 or Paeniclostridium_sordellii_JGS445__.RAST.CDS.2968 or Paeniclostridium_sordellii_JGS445__.RAST.CDS.1413

5. Hydrolysis of L-alanyl-L-histidine, EC 3.4.11.23
   L-alanyl-L-histidine + Water <-> L-alanine + L-histidine  (cytoplasm)
   Genes: Paeniclostridium_sordellii_JGS445__.RAST.CDS.874 or Paeniclostridium_sordellii_JGS445__.RAST.CDS.1958 or Paeniclostridium_sordellii_JGS445__.RAST.CDS.1656 or Paeniclostridium_sordellii_JGS445__.RAST.CDS.329 or Paeniclostridium_sordellii_JGS445__.RAST.CDS.2491 or Paeniclostridium_sordellii_JGS445__.RAST.CDS.2968 or Paeniclostridium_sordellii_JGS445__.RAST.CDS.1413

6. Hydrolysis of L-alanyl-L-leucine, EC 3.4.11.23
   L-alanyl-L-leucine + Water <-> L-alanine + L-leucine  (cytoplasm)
   Genes: Paeniclostridium_sordellii_JGS445__.RAST.CDS.1958 or Paeniclostridium_sordellii_JGS445__.RAST.CDS.874 or Paeniclostridium_sordellii_JGS445__.RAST.CDS.329 or Paeniclostridium_sordellii_JGS445__.RAST.CDS.2491 or Paeniclostridium_sordellii_JGS445__.RAST.CDS.1656 or Paeniclostridium_sordellii_JGS445__.RAST.CDS.2968 or Paeniclostridium_sordellii_JGS445__.RAST.CDS.1413

7. Hydrolysis of L-alanyl-L-threonine, EC 3.4.11.23
   L-alanyl-L-threonine + Water <-> L-alanine + L-threonine  (cytoplasm)
   Genes: Paeniclostridium_sordellii_JGS445__.RAST.CDS.1958 or Paeniclostridium_sordellii_JGS445__.RAST.CDS.874 or Paeniclostridium_sordellii_JGS445__.RAST.CDS.1656 or Paeniclostridium_sordellii_JGS445__.RAST.CDS.2491 or Paeniclostridium_sordellii_JGS445__.RAST.CDS.329 or Paeniclostridium_sordellii_JGS445__.RAST.CDS.2968 or Paeniclostridium_sordellii_JGS445__.RAST.CDS.1413

8. Hydrolysis of L-methionyl-L-alanine, EC 3.4.11.23
   Water + L-methionyl-L-alanine <-> L-alanine + L-methionine  (cytoplasm)
   Genes: Paeniclostridium_sordellii_JGS445__.RAST.CDS.874 or Paeniclostridium_sordellii_JGS445__.RAST.CDS.1958 or Paeniclostridium_sordellii_JGS445__.RAST.CDS.2491 or Paeniclostridium_sordellii_JGS445__.RAST.CDS.329 or Paeniclostridium_sordellii_JGS445__.RAST.CDS.1656 or Paeniclostridium_sordellii_JGS445__.RAST.CDS.2968 or Paeniclostridium_sordellii_JGS445__.RAST.CDS.1413

9. Hydrolysis of Glycyl-L-methionine, EC 3.4.11.23
   Glycyl-L-methionine + Water <-> Glycine + L-methionine  (cytoplasm)
   Genes: Paeniclostridium_sordellii_JGS445__.RAST.CDS.1958 or Paeniclostridium_sordellii_JGS445__.RAST.CDS.874 or Paeniclostridium_sordellii_JGS445__.RAST.CDS.2491 or Paeniclostridium_sordellii_JGS445__.RAST.CDS.329 or Paeniclostridium_sordellii_JGS445__.RAST.CDS.1656 or Paeniclostridium_sordellii_JGS445__.RAST.CDS.2968 or Paeniclostridium_sordellii_JGS445__.RAST.CDS.1413

10. Hydrolysis of Glycyl-L-asparagine, EC 3.4.11.23
   Glycyl-L-asparagine + Water <-> L-asparagine + Glycine  (cytoplasm)
   Genes: Paeniclostridium_sordellii_JGS445__.RAST.CDS.1958 or Paeniclostridium_sordellii_JGS445__.RAST.CDS.874 or Paeniclostridium_sordellii_JGS445__.RAST.CDS.1656 or Paeniclostridium_sordellii_JGS445__.RAST.CDS.329 or Paeniclostridium_sordellii_JGS445__.RAST.CDS.2491 or Paeniclostridium_sordellii_JGS445__.RAST.CDS.2968 or Paeniclostridium_sordellii_JGS445__.RAST.CDS.1413

11. Hydrolysis of Glycyl-L-aspartate, EC 3.4.11.23
   Glycyl-L-aspartate + Water <-> L-aspartate + Glycine  (cytoplasm)
   Genes: Paeniclostridium_sordellii_JGS445__.RAST.CDS.1958 or Paeniclostridium_sordellii_JGS445__.RAST.CDS.874 or Paeniclostridium_sordellii_JGS445__.RAST.CDS.329 or Paeniclostridium_sordellii_JGS445__.RAST.CDS.2491 or Paeniclostridium_sordellii_JGS445__.RAST.CDS.1656 or Paeniclostridium_sordellii_JGS445__.RAST.CDS.2968 or Paeniclostridium_sordellii_JGS445__.RAST.CDS.1413

12. Hydrolysis of Glycyl-L-glutamine, EC 3.4.11.23
   Glycyl-L-glutamine + Water <-> L-glutamine + Glycine  (cytoplasm)
   Genes: Paeniclostridium_sordellii_JGS445__.RAST.CDS.874 or Paeniclostridium_sordellii_JGS445__.RAST.CDS.1958 or Paeniclostridium_sordellii_JGS445__.RAST.CDS.1656 or Paeniclostridium_sordellii_JGS445__.RAST.CDS.329 or Paeniclostridium_sordellii_JGS445__.RAST.CDS.2491 or Paeniclostridium_sordellii_JGS445__.RAST.CDS.2968 or Paeniclostridium_sordellii_JGS445__.RAST.CDS.1413

13. Hydrolysis of Glycyl-L-glutamate, EC 3.4.11.23
   Glycyl-L-glutamate + Water <-> L-glutamate + Glycine  (cytoplasm)
   Genes: Paeniclostridium_sordellii_JGS445__.RAST.CDS.874 or Paeniclostridium_sordellii_JGS445__.RAST.CDS.1958 or Paeniclostridium_sordellii_JGS445__.RAST.CDS.2491 or Paeniclostridium_sordellii_JGS445__.RAST.CDS.329 or Paeniclostridium_sordellii_JGS445__.RAST.CDS.1656 or Paeniclostridium_sordellii_JGS445__.RAST.CDS.2968 or Paeniclostridium_sordellii_JGS445__.RAST.CDS.1413

14. Hydrolysis of Glycylleucine, EC 3.4.11.2
   Glycylleucine + Water <-> Glycine + L-leucine  (cytoplasm)
   Genes: Paeniclostridium_sordellii_JGS445__.RAST.CDS.1958 or Paeniclostridium_sordellii_JGS445__.RAST.CDS.874 or Paeniclostridium_sordellii_JGS445__.RAST.CDS.1656 or Paeniclostridium_sordellii_JGS445__.RAST.CDS.2491 or Paeniclostridium_sordellii_JGS445__.RAST.CDS.329 or Paeniclostridium_sordellii_JGS445__.RAST.CDS.2968 or Paeniclostridium_sordellii_JGS445__.RAST.CDS.1413

15. Hydrolysis of Glycylphenylalanine, EC 3.4.11.2
   Glycylphenylalanine + Water <-> Glycine + L-phenylalanine  (cytoplasm)
   Genes: Paeniclostridium_sordellii_JGS445__.RAST.CDS.874 or Paeniclostridium_sordellii_JGS445__.RAST.CDS.1958 or Paeniclostridium_sordellii_JGS445__.RAST.CDS.2491 or Paeniclostridium_sordellii_JGS445__.RAST.CDS.329 or Paeniclostridium_sordellii_JGS445__.RAST.CDS.1656 or Paeniclostridium_sordellii_JGS445__.RAST.CDS.2968 or Paeniclostridium_sordellii_JGS445__.RAST.CDS.1413

16. Hydrolysis of Prolylglycine, EC 3.4.13.18
   Glycylproline + Water <-> Glycine + L-proline  (cytoplasm)
   Genes: Paeniclostridium_sordellii_JGS445__.RAST.CDS.874 or Paeniclostridium_sordellii_JGS445__.RAST.CDS.1958 or Paeniclostridium_sordellii_JGS445__.RAST.CDS.329 or Paeniclostridium_sordellii_JGS445__.RAST.CDS.2491 or Paeniclostridium_sordellii_JGS445__.RAST.CDS.1656 or Paeniclostridium_sordellii_JGS445__.RAST.CDS.2968 or Paeniclostridium_sordellii_JGS445__.RAST.CDS.1413

17. Hydrolysis of Glycyl-L-tyrosine, EC 3.4.11.23
   Glycyl-L-tyrosine + Water <-> Glycine + L-tyrosine  (cytoplasm)
   Genes: Paeniclostridium_sordellii_JGS445__.RAST.CDS.1958 or Paeniclostridium_sordellii_JGS445__.RAST.CDS.874 or Paeniclostridium_sordellii_JGS445__.RAST.CDS.1656 or Paeniclostridium_sordellii_JGS445__.RAST.CDS.2491 or Paeniclostridium_sordellii_JGS445__.RAST.CDS.329 or Paeniclostridium_sordellii_JGS445__.RAST.CDS.2968 or Paeniclostridium_sordellii_JGS445__.RAST.CDS.1413

18. Gly-Cys aminopeptidase
   Gly-Cys + Water -> L-cysteine + Glycine  (cytoplasm)
   Genes: Paeniclostridium_sordellii_JGS445__.RAST.CDS.1958 or Paeniclostridium_sordellii_JGS445__.RAST.CDS.874 or Paeniclostridium_sordellii_JGS445__.RAST.CDS.1656 or Paeniclostridium_sordellii_JGS445__.RAST.CDS.329 or Paeniclostridium_sordellii_JGS445__.RAST.CDS.2491 or Paeniclostridium_sordellii_JGS445__.RAST.CDS.2968 or Paeniclostridium_sordellii_JGS445__.RAST.CDS.1413

Genes: Paeniclostridium_sordellii_JGS445__.RAST.CDS.1958, Paeniclostridium_sordellii_JGS445__.RAST.CDS.874, Paeniclostridium_sordellii_JGS445__.RAST.CDS.2491, Paeniclostridium_sordellii_JGS445__.RAST.CDS.329, Paeniclostridium_sordellii_JGS445__.RAST.CDS.1656, Paeniclostridium_sordellii_JGS445__.RAST.CDS.2968, Paeniclostridium_sordellii_JGS445__.RAST.CDS.1413

Subsystem: Peptide metabolism